ORGLA05G0197200 targets
Oryza glaberrima, PlantRegMap

Genes with the motif in their promoter (601):
ORGLA02G0294300, EPlOGLG00000029875, ORGLA06G0135900, EPlOGLG00000000057, EPlOGLG00000037664, EPlOGLG00000036104, EPlOGLG00000022249, ORGLA11G0204800, ORGLA12G0026400, ORGLA04G0104400, EPlOGLG00000032785, ORGLA05G0065700, ORGLA11G0195100, EPlOGLG00000009378, ORGLA01G0240900, EPlOGLG00000036419, EPlOGLG00000037460, EPlOGLG00000036060, EPlOGLG00000022373, ORGLA12G0125000, EPlOGLG00000021560, ORGLA01G0208300, EPlOGLG00000032712, EPlOGLG00000039798, ORGLA03G0299600,
EPlOGLG00000014442, EPlOGLG00000032320, ORGLA06G0010300, ORGLA01G0112500, ORGLA06G0023900, EPlOGLG00000009280, EPlOGLG00000033229, ORGLA03G0129800, ORGLA02G0223000, ORGLA03G0254300, ORGLA12G0059000, ORGLA08G0183800, EPlOGLG00000036348, ORGLA02G0265900, ORGLA05G0045300, ORGLA05G0070800, ORGLA06G0079600, EPlOGLG00000015974, ORGLA08G0237100, ORGLA02G0111400, ORGLA04G0064500, EPlOGLG00000010005, ORGLA08G0077900, EPlOGLG00000030692, EPlOGLG00000037303,
ORGLA09G0127300, EPlOGLG00000024773, EPlOGLG00000020081, ORGLA01G0060100, ORGLA08G0111600, ORGLA08G0231700, ORGLA02G0289200, EPlOGLG00000000156, EPlOGLG00000012467, ORGLA03G0354000, EPlOGLG00000024955, EPlOGLG00000022668, EPlOGLG00000032063, EPlOGLG00000010156, ORGLA10G0117500, ORGLA12G0179300, EPlOGLG00000012714, EPlOGLG00000032663, EPlOGLG00000011627, ORGLA07G0230300, ORGLA02G0013500, ORGLA02G0081600, ORGLA01G0405400, ORGLA02G0166300, EPlOGLG00000012687,
EPlOGLG00000032590, ORGLA11G0211500, EPlOGLG00000014706, EPlOGLG00000022979, ORGLA09G0038000, EPlOGLG00000019761, EPlOGLG00000018482, EPlOGLG00000029561, ORGLA05G0142000, ORGLA02G0251900, ORGLA09G0062200, ORGLA12G0122400, EPlOGLG00000025851, ORGLA06G0054600, EPlOGLG00000041075, EPlOGLG00000021658, ORGLA03G0195000, ORGLA12G0194500, ORGLA05G0021300, EPlOGLG00000006398, ORGLA11G0210100, ORGLA11G0065100, ORGLA01G0083300, ORGLA10G0153000, EPlOGLG00000002512,
ORGLA01G0159900, EPlOGLG00000002579, ORGLA08G0063800, EPlOGLG00000025011, EPlOGLG00000025659, EPlOGLG00000021143, ORGLA02G0339200, ORGLA01G0326100, ORGLA03G0395800, ORGLA03G0365900, ORGLA03G0189200, EPlOGLG00000030734, ORGLA10G0132100, EPlOGLG00000035845, EPlOGLG00000029345, ORGLA02G0196400, EPlOGLG00000002287, ORGLA07G0058100, EPlOGLG00000007469, EPlOGLG00000019399, ORGLA09G0168600, EPlOGLG00000035855, EPlOGLG00000006926, ORGLA07G0267400, ORGLA04G0246100,
EPlOGLG00000028687, ORGLA03G0360200, EPlOGLG00000029523, ORGLA06G0004100, EPlOGLG00000005663, EPlOGLG00000035077, ORGLA04G0197600, EPlOGLG00000036147, EPlOGLG00000035875, EPlOGLG00000040449, rpl22, ORGLA02G0130500, ORGLA03G0065300, ORGLA02G0037400, ORGLA02G0003200, ORGLA07G0103800, EPlOGLG00000022192, ORGLA06G0228500, EPlOGLG00000028257, ORGLA01G0075400, ORGLA02G0327000, EPlOGLG00000006586, EPlOGLG00000001784, ORGLA07G0160500, EPlOGLG00000006780,
ORGLA07G0187400, EPlOGLG00000032509, EPlOGLG00000020221, EPlOGLG00000010474, EPlOGLG00000007110, ORGLA02G0129300, EPlOGLG00000027169, ORGLA01G0087900, EPlOGLG00000030471, EPlOGLG00000012728, ORGLA03G0395900, ORGLA06G0274400, EPlOGLG00000026421, ORGLA04G0184500, EPlOGLG00000033257, EPlOGLG00000020561, ORGLA09G0106500, ORGLA02G0280900, EPlOGLG00000036913, ORGLA10G0166700, ORGLA02G0278400, EPlOGLG00000013144, ORGLA07G0082100, ORGLA10G0125900, ORGLA03G0375800,
EPlOGLG00000033245, EPlOGLG00000036291, EPlOGLG00000032652, ORGLA03G0232100, EPlOGLG00000028490, EPlOGLG00000022182, EPlOGLG00000009152, ORGLA11G0066800, EPlOGLG00000017751, ORGLA01G0153500, ORGLA12G0104600, EPlOGLG00000026950, EPlOGLG00000021008, ORGLA12G0092000, EPlOGLG00000000120, EPlOGLG00000032260, EPlOGLG00000035914, EPlOGLG00000038354, EPlOGLG00000004243, ORGLA01G0343500, ORGLA04G0092600, ORGLA03G0308400, ORGLA07G0169400, ORGLA02G0197500, ORGLA12G0026000,
EPlOGLG00000037141, ORGLA01G0166300, ORGLA12G0038900, EPlOGLG00000035853, ORGLA11G0054000, ORGLA02G0018500, EPlOGLG00000021637, ORGLA08G0115400, EPlOGLG00000035871, EPlOGLG00000027798, ORGLA04G0210500, ORGLA11G0117000, ORGLA06G0030000, EPlOGLG00000023851, EPlOGLG00000008835, EPlOGLG00000030713, EPlOGLG00000037860, EPlOGLG00000035847, ORGLA05G0055300, EPlOGLG00000009570, EPlOGLG00000032469, EPlOGLG00000020406, ORGLA05G0091300, ORGLA06G0262700, EPlOGLG00000014209,
ORGLA02G0307700, ORGLA01G0140900, ORGLA10G0064100, ORGLA02G0101300, EPlOGLG00000021047, ORGLA03G0249700, EPlOGLG00000000680, ORGLA01G0145800, EPlOGLG00000000035, ORGLA04G0055300, ORGLA01G0098300, ORGLA06G0268500, ORGLA05G0201400, ORGLA06G0119100, ORGLA11G0197600, ORGLA02G0143000, ORGLA08G0144100, ORGLA01G0137100, EPlOGLG00000008138, EPlOGLG00000033810, ORGLA05G0052300, EPlOGLG00000002525, ORGLA07G0246400, EPlOGLG00000017816, EPlOGLG00000032666,
ORGLA07G0120800, ORGLA10G0141800, EPlOGLG00000011332, ORGLA08G0229500, ORGLA08G0221700, EPlOGLG00000025528, EPlOGLG00000032329, EPlOGLG00000021708, EPlOGLG00000026296, EPlOGLG00000026216, ORGLA05G0015100, ORGLA03G0161700, EPlOGLG00000036809, EPlOGLG00000039352, EPlOGLG00000001062, ORGLA06G0126600, ORGLA02G0111100, EPlOGLG00000036262, EPlOGLG00000036940, EPlOGLG00000019750, EPlOGLG00000011398, EPlOGLG00000019744, ORGLA04G0145200, EPlOGLG00000029927, ORGLA12G0045700,
EPlOGLG00000010454, ORGLA04G0042300, ORGLA04G0210600, EPlOGLG00000039400, EPlOGLG00000031597, ORGLA01G0186700, EPlOGLG00000003339, ORGLA12G0038800, ORGLA07G0001200, ORGLA04G0040500, ORGLA02G0319800, EPlOGLG00000032711, EPlOGLG00000032093, EPlOGLG00000009163, ORGLA12G0066800, ORGLA01G0004400, ORGLA03G0205300, EPlOGLG00000035842, ORGLA03G0021900, EPlOGLG00000008412, ORGLA08G0161200, EPlOGLG00000023829, ORGLA01G0208900, ORGLA02G0350000, ORGLA04G0219200,
ORGLA01G0295200, ORGLA06G0262600, ORGLA02G0287300, ORGLA07G0021200, EPlOGLG00000033570, ORGLA08G0226300, ORGLA07G0252800, ORGLA08G0133000, ORGLA09G0164600, ORGLA01G0088900, EPlOGLG00000004990, PSD2, EPlOGLG00000037597, EPlOGLG00000029528, EPlOGLG00000039065, EPlOGLG00000036058, ORGLA01G0273800, ORGLA10G0084200, EPlOGLG00000009565, EPlOGLG00000032464, EPlOGLG00000015564, EPlOGLG00000039052, ORGLA03G0158900, ORGLA02G0171000, ORGLA09G0055100,
ORGLA04G0242200, ORGLA07G0250500, EPlOGLG00000006790, ORGLA09G0125200, ORGLA01G0164600, ORGLA10G0086800, ORGLA02G0255900, ORGLA10G0028300, ORGLA01G0015900, ORGLA01G0106100, EPlOGLG00000006302, ORGLA11G0106200, EPlOGLG00000022239, ORGLA03G0297900, EPlOGLG00000023990, EPlOGLG00000035905, ORGLA05G0121300, ORGLA10G0067300, EPlOGLG00000023651, ORGLA02G0140900, EPlOGLG00000020643, ORGLA08G0073400, ORGLA04G0083100, ORGLA01G0096400, ORGLA01G0198700,
EPlOGLG00000007801, EPlOGLG00000030108, EPlOGLG00000005847, EPlOGLG00000030665, ORGLA02G0014900, ORGLA01G0229000, EPlOGLG00000025869, EPlOGLG00000010701, EPlOGLG00000035929, ORGLA01G0187800, ORGLA10G0004700, ORGLA12G0119700, ORGLA05G0241900, EPlOGLG00000000160, ORGLA03G0036400, EPlOGLG00000011459, EPlOGLG00000021558, ORGLA03G0177200, EPlOGLG00000006441, EPlOGLG00000022973, EPlOGLG00000039834, EPlOGLG00000035862, ORGLA09G0093700, ORGLA04G0138400, ORGLA10G0062300,
EPlOGLG00000029860, EPlOGLG00000035834, EPlOGLG00000035883, EPlOGLG00000004049, ORGLA01G0019100, EPlOGLG00000018382, ORGLA03G0288800, ORGLA01G0042000, ORGLA02G0048500, EPlOGLG00000011310, EPlOGLG00000032983, ORGLA05G0164900, ORGLA07G0168300, ORGLA06G0111900, EPlOGLG00000020060, EPlOGLG00000035545, EPlOGLG00000034759, ORGLA10G0084700, ORGLA02G0133900, ORGLA04G0172100, ORGLA06G0250200, ORGLA08G0079300, ORGLA08G0206800, EPlOGLG00000035130, EPlOGLG00000034800,
ORGLA09G0055200, ORGLA07G0242000, EPlOGLG00000032409, EPlOGLG00000032458, ORGLA10G0109500, EPlOGLG00000032539, EPlOGLG00000021628, ORGLA03G0359600, EPlOGLG00000033755, ORGLA01G0146000, ORGLA12G0145900, EPlOGLG00000002648, EPlOGLG00000033230, ORGLA07G0118000, EPlOGLG00000000159, EPlOGLG00000039336, EPlOGLG00000020916, ORGLA12G0042900, EPlOGLG00000036282, EPlOGLG00000015608, EPlOGLG00000013331, EPlOGLG00000004501, ORGLA05G0012300, ORGLA03G0267600, ORGLA09G0012000,
ORGLA09G0049100, EPlOGLG00000030232, EPlOGLG00000023051, EPlOGLG00000030694, EPlOGLG00000035844, EPlOGLG00000021565, EPlOGLG00000024727, EPlOGLG00000039735, ORGLA08G0053700, ORGLA11G0062000, EPlOGLG00000001913, EPlOGLG00000012706, ORGLA02G0274600, ORGLA10G0012700, ORGLA01G0250200, EPlOGLG00000009384, ORGLA08G0221800, ORGLA02G0339300, ORGLA04G0063100, EPlOGLG00000012257, ORGLA04G0015300, ORGLA07G0258600, EPlOGLG00000000073, ORGLA03G0240300, EPlOGLG00000032210,
EPlOGLG00000029794, ORGLA09G0056200, ORGLA03G0367300, EPlOGLG00000014723, EPlOGLG00000019358, ORGLA02G0260100, ORGLA09G0055300, EPlOGLG00000017119, ORGLA06G0099100, ORGLA07G0050500, ORGLA06G0030100, EPlOGLG00000028263, EPlOGLG00000003748, ORGLA03G0300500, EPlOGLG00000000079, ORGLA08G0019000, ORGLA03G0250700, ORGLA01G0393800, ORGLA08G0229600, EPlOGLG00000040648, ORGLA07G0153100, ORGLA04G0169500, ORGLA07G0099600, ORGLA03G0187300, ORGLA02G0120100,
EPlOGLG00000026716, EPlOGLG00000032408, ORGLA01G0230100, ORGLA01G0215000, ORGLA06G0120200, EPlOGLG00000039835, ORGLA12G0189800, ORGLA10G0070500, EPlOGLG00000020391, ORGLA03G0406400, EPlOGLG00000000846, ORGLA05G0147000, EPlOGLG00000041164, ORGLA12G0154700, EPlOGLG00000000007, EPlOGLG00000029761, EPlOGLG00000021587, EPlOGLG00000038727, ORGLA09G0094800, ORGLA01G0343700, EPlOGLG00000035833, ORGLA08G0035700, ORGLA10G0041600, EPlOGLG00000030502, ORGLA02G0074400,
EPlOGLG00000007846, EPlOGLG00000025085, ORGLA04G0014900, ORGLA04G0191300, EPlOGLG00000025580, ORGLA12G0203800, ORGLA06G0025300, ORGLA10G0153100, EPlOGLG00000036152, ORGLA11G0195200, EPlOGLG00000021526, EPlOGLG00000000084, EPlOGLG00000034136, ORGLA09G0065700, ORGLA11G0219600, ORGLA03G0314000, ORGLA04G0223200, EPlOGLG00000035928, ORGLA02G0195100, EPlOGLG00000012067, EPlOGLG00000014345, ORGLA08G0186000, ORGLA12G0155400, EPlOGLG00000019367, EPlOGLG00000030696,
ORGLA05G0241800, EPlOGLG00000037216, EPlOGLG00000028534, ORGLA10G0063300, ORGLA08G0088900, EPlOGLG00000022065, ORGLA04G0023500, ORGLA10G0131400, EPlOGLG00000040223, ORGLA07G0076400, ORGLA02G0085000, EPlOGLG00000037799, EPlOGLG00000035534, EPlOGLG00000005047, EPlOGLG00000021484, EPlOGLG00000005970, EPlOGLG00000040156, ORGLA11G0159200, EPlOGLG00000030980, ORGLA06G0296500, EPlOGLG00000002667, EPlOGLG00000031851, ORGLA03G0197600, ORGLA06G0009000, ORGLA01G0207600,
ORGLA02G0212100, EPlOGLG00000009943, ORGLA04G0184900, ORGLA12G0122800, EPlOGLG00000004408, ORGLA06G0253300, ORGLA02G0086500, EPlOGLG00000025087, ORGLA02G0074200, EPlOGLG00000021420, EPlOGLG00000015141, ORGLA08G0031600, EPlOGLG00000035851, EPlOGLG00000021679, EPlOGLG00000006858, EPlOGLG00000020674, EPlOGLG00000035868, ORGLA02G0196900, EPlOGLG00000023776, ORGLA03G0219100, ORGLA07G0075200, EPlOGLG00000032457, EPlOGLG00000005792, EPlOGLG00000005643, ORGLA10G0164000,
ORGLA01G0262300, ORGLA10G0038600, ORGLA10G0163900, ORGLA11G0048500, ORGLA12G0044400, ORGLA06G0007100, ORGLA11G0012700, EPlOGLG00000032215, EPlOGLG00000026310, ORGLA12G0081200, EPlOGLG00000039729, EPlOGLG00000028491, ORGLA09G0018200, EPlOGLG00000015590, ORGLA08G0232700, ORGLA02G0211100, ORGLA01G0018400, ORGLA03G0072900, EPlOGLG00000007073, ORGLA03G0246800, EPlOGLG00000006898, EPlOGLG00000022158, ORGLA11G0013000, EPlOGLG00000019632, EPlOGLG00000035825,
ORGLA07G0211600
